Riboflavin metabolism - Enterobacter huaxiensis
KEGG pathway ehu00740
Organism: Enterobacter huaxiensis (Prokaryotes > Bacteria > Enterobacteria > Enterobacter)
Projected from a reference pathway through KEGG orthologs, so not all of it need apply to this organism.
Class: Metabolism > Metabolism of cofactors and vitamins

Riboflavin biosynthesis, plants and bacteria, GTP => riboflavin/FMN/FAD (module M00125, complete in this genome)
1. GTP => 2,5-Diamino-6-(5-phospho-D-ribosylamino)pyrimidin-4(3H)-one. GTP + 4 H2O <=> Formate + 2,5-Diamino-6-(5-phospho-D-ribosylamino)pyrimidin-4(3H)-one + 2 Orthophosphate (R00425, EC 3.5.4.25). Catalysed by GTP cyclohydrolase II: ribA (D5067_0010370).
2. 2,5-Diamino-6-(5-phospho-D-ribosylamino)pyrimidin-4(3H)-one => 5-Amino-6-(5'-phosphoribosylamino)uracil. 2,5-Diamino-6-(5-phospho-D-ribosylamino)pyrimidin-4(3H)-one + H2O <=> 5-Amino-6-(5'-phosphoribosylamino)uracil + Ammonia (R03459, EC 3.5.4.26). Catalysed by diaminohydroxyphosphoribosylaminopyrimidine deaminase / 5-amino-6-(5-phosphoribosylamino)uracil reductase: ribD (D5067_0017895).
3. 5-Amino-6-(5'-phosphoribosylamino)uracil => 5-Amino-6-(5'-phospho-D-ribitylamino)uracil. 5-Amino-6-(5'-phospho-D-ribitylamino)uracil + NADP+ <=> 5-Amino-6-(5'-phosphoribosylamino)uracil + NADPH + H+ (R03458, EC 1.1.1.193). Catalysed by diaminohydroxyphosphoribosylaminopyrimidine deaminase / 5-amino-6-(5-phosphoribosylamino)uracil reductase: ribD.
4. 5-Amino-6-(5'-phospho-D-ribitylamino)uracil => 5-Amino-6-(1-D-ribitylamino)uracil. 5-Amino-6-(5'-phospho-D-ribitylamino)uracil + H2O <=> 5-Amino-6-(1-D-ribitylamino)uracil + Orthophosphate (R07280, EC 3.1.3.104). Catalysed by FMN hydrolase / 5-amino-6-(5-phospho-D-ribitylamino)uracil phosphatase: D5067_0015640; FMN hydrolase / 5-amino-6-(5-phospho-D-ribitylamino)uracil phosphatase: yigB (D5067_0000925).
5. New starting compound: D-Ribulose 5-phosphate => L-3,4-Dihydroxybutan-2-one 4-phosphate. D-Ribulose 5-phosphate <=> L-3,4-Dihydroxybutan-2-one 4-phosphate + Formate (R07281, EC 4.1.99.12). Catalysed by 3,4-dihydroxy 2-butanone 4-phosphate synthase: ribB (D5067_0003395).
6. 5-Amino-6-(1-D-ribitylamino)uracil + L-3,4-Dihydroxybutan-2-one 4-phosphate => 6,7-Dimethyl-8-(D-ribityl)lumazine. 5-Amino-6-(1-D-ribitylamino)uracil + L-3,4-Dihydroxybutan-2-one 4-phosphate <=> 6,7-Dimethyl-8-(D-ribityl)lumazine + 2 H2O + Orthophosphate (R04457, EC 2.5.1.78). Catalysed by 6,7-dimethyl-8-ribityllumazine synthase: ribE (D5067_0017890).
7. 6,7-Dimethyl-8-(D-ribityl)lumazine => Riboflavin. 2 6,7-Dimethyl-8-(D-ribityl)lumazine <=> Riboflavin + 5-Amino-6-(1-D-ribitylamino)uracil (R00066, EC 2.5.1.9). Catalysed by riboflavin synthase: D5067_0013245.
8. Riboflavin => FMN. ATP + Riboflavin <=> ADP + FMN (R00549, EC 2.7.1.26). Catalysed by riboflavin kinase / FMN adenylyltransferase: ribF (D5067_0019545).
9. FMN => FAD. ATP + FMN <=> Diphosphate + FAD (R00161, EC 2.7.7.2). Catalysed by riboflavin kinase / FMN adenylyltransferase: ribF.

Further reactions
- FMN => Riboflavin. FMN + H2O <=> Riboflavin + Orthophosphate (R00548, EC 3.1.3.102, 3.1.3.2). Catalysed by acid phosphatase (class B): aphA (D5067_0021775); FMN hydrolase / 5-amino-6-(5-phospho-D-ribitylamino)uracil phosphatase: D5067_0015640; FMN hydrolase / 5-amino-6-(5-phospho-D-ribitylamino)uracil phosphatase: yigB.
- Riboflavin => Reduced riboflavin. Reduced riboflavin + NADP+ <=> Riboflavin + NADPH + H+ (R05707, EC 1.5.1.41). Catalysed by NAD(P)H-flavin reductase: D5067_0001055.
- FMN => Reduced FMN. Reduced FMN + NAD+ <=> FMN + NADH + H+ (R05705, EC 1.5.1.36, 1.5.1.41). Catalysed by flavin reductase (NADH): D5067_0020040; NAD(P)H-flavin reductase: D5067_0001055.
- Dimethylallyl phosphate + Reduced FMN => Prenylated FMNH2. Dimethylallyl phosphate + Reduced FMN <=> Prenylated FMNH2 + Orthophosphate (R11225, EC 2.5.1.129). Catalysed by flavin prenyltransferase: D5067_0004910, D5067_0007135.
- FMN => Reduced FMN. Reduced FMN + NADP+ <=> FMN + NADPH + H+ (R05706, EC 1.5.1.38). Catalysed by FMN reductase: ssuE (D5067_0015055).
- Riboflavin => Reduced riboflavin. Reduced riboflavin + NAD+ <=> Riboflavin + NADH + H+ (R09750, EC 1.5.1.36, 1.5.1.41). Catalysed by flavin reductase (NADH): D5067_0020040; NAD(P)H-flavin reductase: D5067_0001055.
- FAD => FADH2. FADH2 + NAD+ <=> FAD + NADH + H+ (R09748, EC 1.5.1.36). Catalysed by flavin reductase (NADH): D5067_0020040.
- Dimethylallyl diphosphate => Dimethylallyl phosphate. Dimethylallyl diphosphate + H2O <=> Dimethylallyl phosphate + Orthophosphate (R12896, EC 3.6.1.-). Catalysed by ADP-ribose diphosphatase: D5067_0003445; phosphatase NudJ: D5067_0013950.
- Prenol => Dimethylallyl phosphate. Prenol + ATP <=> Dimethylallyl phosphate + ADP (R12897, EC 2.7.1.-). Catalysed by hydroxyethylthiazole kinase: thiM (D5067_0007925).

Modules complete in this genome
- Riboflavin biosynthesis, plants and bacteria, GTP => riboflavin/FMN/FAD (M00125)
